MapMan bin: Cellular respiration > oxidative phosphorylation > NADH dehydrogenase complex > non-core modules > beta subcomplex
Species: Brassica napus
Database: MapMan bin assignment (PLAZA 5.0)
Identifier: 2.4.1.4.2
Parent bin: Cellular respiration > oxidative phosphorylation > NADH dehydrogenase complex > non-core modules
Child terms with annotated genes: Cellular respiration > oxidative phosphorylation > NADH dehydrogenase complex > non-core modules > beta subcomplex > component NDUFB1 (4); Cellular respiration > oxidative phosphorylation > NADH dehydrogenase complex > non-core modules > beta subcomplex > component NDUFB2 (4); Cellular respiration > oxidative phosphorylation > NADH dehydrogenase complex > non-core modules > beta subcomplex > component NDUFB3 (5); Cellular respiration > oxidative phosphorylation > NADH dehydrogenase complex > non-core modules > beta subcomplex > component NDUFB4 (5); Cellular respiration > oxidative phosphorylation > NADH dehydrogenase complex > non-core modules > beta subcomplex > component NDUFB7 (6); Cellular respiration > oxidative phosphorylation > NADH dehydrogenase complex > non-core modules > beta subcomplex > component NDUFB8 (6); Cellular respiration > oxidative phosphorylation > NADH dehydrogenase complex > non-core modules > beta subcomplex > component NDUFB9 (6); Cellular respiration > oxidative phosphorylation > NADH dehydrogenase complex > non-core modules > beta subcomplex > component NDUFB10 (6); Cellular respiration > oxidative phosphorylation > NADH dehydrogenase complex > non-core modules > beta subcomplex > component NDUFB11 (7)

Cellular respiration > oxidative phosphorylation > NADH dehydrogenase complex > non-core modules > beta subcomplex > component NDUFB1 (4):
A03p49850, A01p21090, C07p47910, C01p26360

Cellular respiration > oxidative phosphorylation > NADH dehydrogenase complex > non-core modules > beta subcomplex > component NDUFB2 (4):
C06p32170, C06p50150, A07p28590, A07p41770

Cellular respiration > oxidative phosphorylation > NADH dehydrogenase complex > non-core modules > beta subcomplex > component NDUFB3 (5):
A02p32930, A06p10470, C02p50660, C05p12250, C08p16740

Cellular respiration > oxidative phosphorylation > NADH dehydrogenase complex > non-core modules > beta subcomplex > component NDUFB4 (5):
A03p17640, A04p24230, A05p14120, C03p20730, C04p60960

Cellular respiration > oxidative phosphorylation > NADH dehydrogenase complex > non-core modules > beta subcomplex > component NDUFB7 (6):
A09p23740, A02p32590, C09p30580, C07p32870, C02p50170, A06p43870

Cellular respiration > oxidative phosphorylation > NADH dehydrogenase complex > non-core modules > beta subcomplex > component NDUFB8 (6):
C07p31220, A09p23130, C02p48770, A02p31440, A06p44960, C09p29860

Cellular respiration > oxidative phosphorylation > NADH dehydrogenase complex > non-core modules > beta subcomplex > component NDUFB9 (6):
A03p63090, C01p04120, A08p16660, C03p85580, A01p03810, C07p60710

Cellular respiration > oxidative phosphorylation > NADH dehydrogenase complex > non-core modules > beta subcomplex > component NDUFB10 (6):
- A01p35940
- C05p47340
- A03p40660
- A05p31210
- C03p49450
- C01p45770

Cellular respiration > oxidative phosphorylation > NADH dehydrogenase complex > non-core modules > beta subcomplex > component NDUFB11 (7):
A03p23620, A04p32130, A05p02830, A09p15660, C03p28150, C04p03440, C04p69620
